Chromatin organisation > post-translational histone modification > histone lysine methylation > class-I histone methyltransferase activities
Brassica napus, MapMan bin assignment (PLAZA 5.0)

Identifier: 12.3.3.2
Parent bin: Chromatin organisation > post-translational histone modification > histone lysine methylation
Child terms with annotated genes: Chromatin organisation > post-translational histone modification > histone lysine methylation > class-I histone methyltransferase activities > PRC2 histone methylation complex (93)

Chromatin organisation > post-translational histone modification > histone lysine methylation > class-I histone methyltransferase activities > PRC2 histone methylation complex (93):
A10p09010, A08p28400, C04p12350, C05p42230, C08p53210, A04p17860, A05p09280, A01p24420, A06p03480, A07p07910, C04p29950, A03p12870, A03p16240, C03p53470, A02p12420, C08p21690, C07p11910, C01p25650, A05p19380, BNapus_Darmor_BZH_scaffold_78p00030, A05p28060, A07p08160, C05p34180, C09p10820, C09p50080,
A01p34090, C03p89390, A09p01460, A10p15970, A02p08540, A05p44050, C07p12320, A06p32840, A07p07920, C03p14500, A05p20400, C07p57620, C07p12290, C09p01580, C05p43470, C05p01310, C02p13490, A05p31530, A02p07850, C03p59370, A01p20390, C05p43450, A03p59590, A08p19360, A02p40300,
C01p08860, C01p30440, C03p59630, A10p01310, C06p04680, C05p43430, A05p27320, A03p43510, A05p28030, A10p09000, A05p10020, A06p02240, BNapus_Darmor_BZH_scaffold_162p00040, C03p19120, C04p52760, A06p26280, C03p88820, C06p07040, C02p20530, C02p60250, C07p20790, C06p13300, C05p47830, C05p43330, C03p49390,
A05p28070, A03p40580, A08p12760, A09p09260, A01p07930, C04p11580, A03p12350, C03p15020, C07p11890, A09p68600, A06p33090, C09p39990, C02p14280, C01p43500, C05p22090, A09p41790, C05p63670, A08p03460
